Organism: Caldilinea aerophila DSM 14535 NBRC 104270, genome GCF_000281175.1 (Chloroflexota); 9 of 11 orthologous groups of one pathway present.

- Gdh, Glucose 1-dehydrogenase (COG1063; EC 1.1.1.47): CLDAP_RS00915 (WP_197537606.1, 333 aa), CLDAP_RS06870 (WP_014432638.1, 346 aa), CLDAP_RS06880 (WP_014432640.1, 348 aa), CLDAP_RS06885 (WP_014432641.1, 352 aa), CLDAP_RS08425 (WP_162495719.1, 353 aa), CLDAP_RS11035 (WP_197537535.1, 348 aa), CLDAP_RS11105 (WP_014433475.1, 342 aa), CLDAP_RS11555 (WP_014433564.1, 339 aa), CLDAP_RS13515 (WP_014433955.1, 338 aa), CLDAP_RS15835 (WP_197537560.1, 329 aa), CLDAP_RS16115 (WP_044276625.1, 567 aa), CLDAP_RS16180 (WP_014434498.1, 346 aa), CLDAP_RS16230 (WP_014434510.1, 348 aa)
- Gld, Glucose 1-dehydrogenase (COG2303; EC 1.1.5.9): CLDAP_RS11075 (WP_014433469.1, 503 aa)
- Gnl, Gluconolactonase (COG3386; EC 3.1.1.17): CLDAP_RS00550 (WP_014431391.1, 1251 aa), CLDAP_RS02765 (WP_014431828.1, 333 aa), CLDAP_RS15850 (WP_014434429.1, 321 aa)
- GntF, Gluconate kinase (COG1070; EC 2.7.1.12): CLDAP_RS00145 (WP_014431311.1, 497 aa), CLDAP_RS02450 (WP_014431767.1, 536 aa), CLDAP_RS03410 (WP_014431955.1, 514 aa), CLDAP_RS03830 (WP_014432040.1, 515 aa), CLDAP_RS03905 (WP_014432055.1, 495 aa), CLDAP_RS06910 (WP_014432646.1, 507 aa), CLDAP_RS06920 (WP_014432648.1, 499 aa), CLDAP_RS08500 (WP_044276350.1, 519 aa), CLDAP_RS12460 (WP_014433749.1, 510 aa), CLDAP_RS12470 (WP_014433751.1, 509 aa), CLDAP_RS13510 (WP_014433954.1, 515 aa), CLDAP_RS13640 (WP_014433980.1, 494 aa), CLDAP_RS14675 (WP_014434193.1, 502 aa), CLDAP_RS16105 (WP_014434482.1, 498 aa), CLDAP_RS16135 (WP_014434488.1, 500 aa), CLDAP_RS16190 (WP_014434500.1, 520 aa), CLDAP_RS16235 (WP_014434511.1, 502 aa), CLDAP_RS16465 (WP_014434556.1, 512 aa), CLDAP_RS16595 (WP_014434585.1, 499 aa), CLDAP_RS17295 (WP_014434728.1, 535 aa), CLDAP_RS20270 (WP_014435327.1, 507 aa)
- Gad, Gluconate dehydratase (COG4948; EC 4.2.1.39): CLDAP_RS00890 (WP_014431456.1, 374 aa), CLDAP_RS04505 (WP_014432173.1, 363 aa), CLDAP_RS05850 (WP_014432437.1, 369 aa), CLDAP_RS07710 (WP_014432788.1, 399 aa), CLDAP_RS08420 (WP_014432929.1, 370 aa), CLDAP_RS09945 (WP_014433240.1, 389 aa), CLDAP_RS11520 (WP_014433557.1, 360 aa)
- CutA, Glyceraldehyde dehydrogenase large chain (COG1529; EC 1.2.99.8): CLDAP_RS00325 (WP_052317405.1, 979 aa), CLDAP_RS00485 (WP_014431379.1, 756 aa), CLDAP_RS02685 (WP_014431812.1, 1022 aa), CLDAP_RS03280 (WP_014431929.1, 758 aa)
- CutB, Glyceraldehyde dehydrogenase medium chain (COG1319; EC 1.2.99.8): CLDAP_RS00330 (WP_014431348.1, 270 aa), CLDAP_RS02680 (WP_014431811.1, 299 aa), CLDAP_RS03290 (WP_014431931.1, 293 aa), CLDAP_RS20600 (WP_014431417.1, 483 aa)
- CutC, Glyceraldehyde dehydrogenase small chain (COG2080; EC 1.2.99.8): CLDAP_RS00325 (WP_052317405.1, 979 aa), CLDAP_RS02685 (WP_014431812.1, 1022 aa), CLDAP_RS03285 (WP_014431930.1, 156 aa), CLDAP_RS20600 (WP_014431417.1, 483 aa)
- GckA, Glycerate 2-kinase (COG2379; EC 2.7.1.165): CLDAP_RS15525 (WP_014434365.1, 422 aa)
Not found in this genome: GntK (COG3265), GarK (COG1929)

Pathway or system: Non-phosphorylated Entner-Doudoroff pathway.
